# Photosynthesis > photophosphorylation > chlororespiration > NADH dehydrogenase-like (NDH) complex > subcomplex A > component NdhH

Organism: Utricularia gibba
Source: MapMan bin assignment (PLAZA 5.0)

Genes assigned to this bin (1):
- unitig_91.g26523

Identifier: 1.1.8.1.2.1
Parent bin: Photosynthesis > photophosphorylation > chlororespiration > NADH dehydrogenase-like (NDH) complex > subcomplex A
